S-adenosylmethioninamine biosynthesis in Fusarium tricinctum

Class: Amine and polyamine biosynthesis. Proteins placed by automatic annotation (unreviewed entries).

Other members. Genes: BKA59DRAFT_505802 (A0A8K0SDS2)
